A KEGG organism pathway
Organism: Stygiolobus caldivivus (Prokaryotes > Archaea > Thermoproteota > Stygiolobus)
Projected from a reference pathway through KEGG orthologs, so not all of it need apply to this organism.

[Reaction sequence 1 (genes listed for only part of it)]
1) L-Aspartate => 4-Phospho-L-aspartate. ATP + L-Aspartate <=> ADP + 4-Phospho-L-aspartate (R00480, EC 2.7.2.4). Catalysed by aspartate kinase: KN1_24910.
2) 4-Phospho-L-aspartate => L-Aspartate 4-semialdehyde. L-Aspartate 4-semialdehyde + Orthophosphate + NADP+ <=> 4-Phospho-L-aspartate + NADPH + H+ (R02291, EC 1.2.1.11). Catalysed by aspartate-semialdehyde dehydrogenase: KN1_24900.
3) L-Aspartate 4-semialdehyde <=> L-Homoserine. L-Homoserine + NAD+ <=> L-Aspartate 4-semialdehyde + NADH + H+ (R01773, EC 1.1.1.3). Catalysed by homoserine dehydrogenase: KN1_27180. Alternatively: L-Homoserine + NADP+ <=> L-Aspartate 4-semialdehyde + NADPH + H+ (R01775, EC 1.1.1.3). Catalysed by homoserine dehydrogenase: KN1_27180.
4) L-Homoserine <=> O-Succinyl-L-homoserine. Reaction R01777. No gene is listed for this step.
5) O-Succinyl-L-homoserine => L-Cystathionine. O-Succinyl-L-homoserine + L-Cysteine <=> L-Cystathionine + Succinate (R03260, EC 2.5.1.48). Catalysed by cystathionine gamma-synthase: KN1_03020.
6) From the product of step 3: L-Homoserine => O-Phospho-L-homoserine. ATP + L-Homoserine <=> ADP + O-Phospho-L-homoserine (R01771, EC 2.7.1.39). Catalysed by homoserine kinase: KN1_03010.
7) O-Phospho-L-homoserine => L-Cystathionine. Reaction R13363. No gene is listed for this step.
8) L-Cystathionine => L-Homocysteine. Reaction R01286. No gene is listed for this step.
9) L-Homocysteine => L-Methionine. 5-Methyltetrahydropteroyltri-L-glutamate + L-Homocysteine <=> Tetrahydropteroyltri-L-glutamate + L-Methionine (R04405, EC 2.1.1.14). Catalysed by 5-methyltetrahydropteroyltriglutamate--homocysteine methyltransferase: KN1_19860, KN1_19870.

[Reaction sequence 2 (genes listed for only part of it)]
1) L-Methionine => S-Adenosyl-L-methionine. Orthophosphate + Diphosphate + S-Adenosyl-L-methionine <=> ATP + L-Methionine + H2O (R00177, EC 2.5.1.6). Catalysed by S-adenosylmethionine synthetase: KN1_16970.
2) S-Adenosyl-L-methionine => S-Adenosyl-L-homocysteine. S-Adenosyl-L-methionine + DNA cytosine <=> S-Adenosyl-L-homocysteine + 5-Methylcytosine in DNA (R04858, EC 2.1.1.37). Catalysed by DNA (cytosine-5)-methyltransferase 1: KN1_18990.
3) S-Adenosyl-L-homocysteine => L-Homocysteine. S-Adenosyl-L-homocysteine + H2O <=> Adenosine + L-Homocysteine (R00192, EC 3.13.2.1). Catalysed by adenosylhomocysteinase: KN1_19020.
4) L-Serine + L-Homocysteine => L-Cystathionine. Reaction R01290. No gene is listed for this step.

[Further reactions]
S-Adenosyl-L-methionine => S-Adenosylmethioninamine. S-Adenosyl-L-methionine + H+ <=> S-Adenosylmethioninamine + CO2 (R00178, EC 4.1.1.50). Catalysed by S-adenosylmethionine decarboxylase: KN1_25770, KN1_26490.
S-Adenosylmethioninamine => 5'-Methylthioadenosine. S-Adenosylmethioninamine + Putrescine <=> 5'-Methylthioadenosine + Spermidine (R01920, EC 2.5.1.16). Catalysed by spermidine synthase: KN1_03310, KN1_11450, KN1_12000, KN1_14040, KN1_17200.
5'-Methylthioadenosine => S-Methyl-5-thio-D-ribose 1-phosphate. 5'-Methylthioadenosine + Orthophosphate <=> Adenine + S-Methyl-5-thio-D-ribose 1-phosphate (R01402, EC 2.4.2.28). Catalysed by 5'-methylthioadenosine phosphorylase: KN1_02770, KN1_11740, KN1_15020.
O-Acetyl-L-homoserine => L-Homocysteine. O-Acetyl-L-homoserine + Thiosulfate + Thioredoxin + H+ <=> L-Homocysteine + Sulfite + Thioredoxin disulfide + Acetate (R02026). Catalysed by cystathionine gamma-synthase: KN1_03020.
O-Acetyl-L-homoserine => L-Cystathionine. O-Acetyl-L-homoserine + L-Cysteine <=> L-Cystathionine + Acetate (R03217, EC 2.5.1.48). Catalysed by cystathionine gamma-synthase: KN1_03020.
O-Succinyl-L-homoserine => 2-Oxobutanoate. O-Succinyl-L-homoserine + H2O <=> 2-Oxobutanoate + Succinate + Ammonia (R00999, EC 2.5.1.48). Catalysed by cystathionine gamma-synthase: KN1_03020.
O-Succinyl-L-homoserine => L-Homocysteine. O-Succinyl-L-homoserine + Hydrogen sulfide <=> L-Homocysteine + Succinate (R01288, EC 2.5.1.48). Catalysed by cystathionine gamma-synthase: KN1_03020.
3-Sulfino-L-alanine => 3-Sulfinylpyruvate. 3-Sulfino-L-alanine + 2-Oxoglutarate <=> 3-Sulfinylpyruvate + L-Glutamate (R02619, EC 2.6.1.1). Catalysed by aspartate aminotransferase: KN1_25060.
L-Cysteine <=> Mercaptopyruvate. L-Cysteine + 2-Oxoglutarate <=> Mercaptopyruvate + Glutamate (R00896, EC 2.6.1.1). Catalysed by aspartate aminotransferase: KN1_25060.
L-Cysteate <=> 3-Sulfopyruvate. L-Cysteate + 2-Oxoglutarate <=> 3-Sulfopyruvate + L-Glutamate (R02433, EC 2.6.1.1). Catalysed by aspartate aminotransferase: KN1_25060.
3-Phosphonooxypyruvate <=> 3-Phospho-D-glycerate. 3-Phospho-D-glycerate + NAD+ <=> 3-Phosphonooxypyruvate + NADH + H+ (R01513, EC 1.1.1.95). Catalysed by D-3-phosphoglycerate dehydrogenase / 2-oxoglutarate reductase: KN1_25150.
(2R)-3-Sulfolactate <=> 3-Sulfopyruvate. (2R)-3-Sulfolactate + NAD+ <=> 3-Sulfopyruvate + NADH + H+ (R07136, EC 1.1.1.37). Catalysed by malate dehydrogenase: KN1_22300.
(2R)-3-Sulfolactate => HSO3- + Pyruvate. (2R)-3-Sulfolactate <=> Pyruvate + HSO3- (R07633, EC 4.4.1.24). Catalysed by (2R)-sulfolactate sulfo-lyase subunit alpha: KN1_13270; (2R)-sulfolactate sulfo-lyase subunit beta: KN1_13280.

The pathway described above: Cysteine and methionine metabolism - Stygiolobus caldivivus
KEGG pathway csty00270
Class: Metabolism > Amino acid metabolism
